Organism: Legionella spiritensis. Proteins placed by automatic annotation (unreviewed entries).

Member: thymidylate synthase (EC 2.1.1.45). Genes: thyA (Lspi_2113, A0A0W0YZE9)
  dUMP + (6R)-5,10-methylene-5,6,7,8-tetrahydrofolate = 7,8-dihydrofolate + dTMP [RHEA:12104]

Pathway: dTTP biosynthesis (pyrimidine metabolism) in Legionella spiritensis.
